A KEGG organism pathway
Organism: Legionella waltersii (Prokaryotes > Bacteria > other Gammaproteobacteria > Legionella)
Genes are placed on KEGG's reference pathway by orthology. The organism may not use every step.

Interactions and regulation (reference wiring, genes placed by orthology)
* Key: -> activation, -| inhibition, => induced expression, =| repressed expression, --- binding, -+- dissociation, ..> indirect effect, -/- lost interaction, ... state change.
* cpxA -> cpxR (phosphorylation)
* cpxR => degP
* csrA_1 group (csrA_1, csrA_2, csrA_3, csrA_4, csrA_5, csrA_6, lvrC, SAMEA4504053_0187 [csrA]) => barA
* barA -> uvrY (phosphorylation)
* L-Noradrenaline/L-Adrenaline -> qseC
* qseC -> qseB (phosphorylation)
* qseB => fliC; fliA; motA_1/motA_2
* Ubiquinone/Menaquinone/2-Demethylmenaquinone -| arcB
* zraS_1 -> the complex of zraR + rpoN (phosphorylation)
* the complex of zraR + rpoN => pilA/pilE1
* L-Noradrenaline/L-Adrenaline is linked to qseC (relation type not given)
* ntrC => zraS_2
* zraS_2 -> qseF (phosphorylation)
* rpoN => zraS_2
* flgM -| fliA

Genes
* cpxA (SAMEA4504053_1615): sensor histidine kinase CpxA [K07640; EC 2.7.13.3]
* cpxR (SAMEA4504053_1616): transcriptional regulatory protein CpxR [K07662]
* degP (SAMEA4504053_1508): protease DO [K04771; EC 3.4.21.107]
* SAMEA4504053_0239: chemiosmotic efflux system B protein C [K07796]
* cebB (SAMEA4504053_0240): Chemiosmotic efflux system B protein B [K07798]
* cusA_1 (SAMEA4504053_0241): chemiosmotic efflux system B protein A [K07787]
* qseC (SAMEA4504053_1484): two-component system, OmpR family, sensor histidine kinase QseC [K07645; EC 2.7.13.3]
* qseB (SAMEA4504053_1485): DNA-binding response regulator in two-component regulatory system with QseC [K07666]
* fliC (SAMEA4504053_1517): flagellin [K02406]
* fliA (SAMEA4504053_1971): flagellar biosynthesis sigma factor FliA [K02405]
* motA_1 (SAMEA4504053_1970): chemotaxis protein MotA [K02556]
* motA_2 (SAMEA4504053_2557): chemotaxis protein MotA [K02556]
* arcB (SAMEA4504053_3206): sensory box sensor histidine kinase/response regulator [K07648; EC 2.7.13.3]
* SAMEA4504053_0728: cytochrome c oxidase assembly protein [K02259; EC 1.17.99.9]
* dnaA (SAMEA4504053_0001): chromosome replication initiator DnaA [K02313]
* ddpX_1 (SAMEA4504053_0564): D-alanyl-D-alanine dipeptidase [K08641; EC 3.4.13.22]
* ddpX_2 (SAMEA4504053_2427): D-alanyl-D-alanine dipeptidase [K08641; EC 3.4.13.22]
* maeA_1 (SAMEA4504053_1474): malate dehydrogenase [K00027; EC 1.1.1.38]
* maeA_2 (SAMEA4504053_3485): malate dehydrogenase [K00027; EC 1.1.1.38]
* barA (SAMEA4504053_1355): sensory box histidine kinase/response regulator [K07678; EC 2.7.13.3]
* uvrY (SAMEA4504053_3144): response regulator GacA [K07689]
* SAMEA4504053_0187: Carbon storage regulator CsrA [K03563]
* csrA_1 (SAMEA4504053_0411): global regulator (carbon storage regulator) [K03563]
* csrA_2 (SAMEA4504053_0822): global regulator [K03563]
* csrA_3 (SAMEA4504053_1110): global regulator (carbon storage regulator) [K03563]
* csrA_4 (SAMEA4504053_1822): carbon storage regulator CsrA [K03563]
* csrA_5 (SAMEA4504053_2140): Carbon storage regulator [K03563]
* csrA_6 (SAMEA4504053_2617): global regulator [K03563]
* lvrC (SAMEA4504053_3015): vir region protein [K03563]
* glnD (SAMEA4504053_1902): Cytosine/adenosine deaminase [K00990; EC 2.7.7.59]
* glnA (SAMEA4504053_1538): glutamine synthetase [K01915; EC 6.3.1.2]
* puuA (SAMEA4504053_2496): glutamine synthetase [K01915; EC 6.3.1.2]
* pcaF_2 (SAMEA4504053_1825): thiolase [K00626; EC 2.3.1.9]
* paaJ (SAMEA4504053_2017): acetyl-CoA C-acetyltransferase [K00626; EC 2.3.1.9]
* dctA_2 (SAMEA4504053_2489): aerobic C4-dicarboxylate transport protein [K11103]
* zraS_1 (SAMEA4504053_1389): two-component system sensor kinase PilS [K02668; EC 2.7.13.3]
* zraR (SAMEA4504053_1390): two-component system response regulator PilR [K02667]
* rpoN (SAMEA4504053_0782): RNA polymerase sigma-54 factor [K03092]
* pilA (SAMEA4504053_1352): type IV pilus assembly protein PilA [K02650]
* pilE1 (SAMEA4504053_1353): fimbrial protein, type IV pilin, PilE [K02650]
* ntrC (SAMEA4504053_1180): sigma54 specific transcriptional regulator, flagellar regulatory protein A [K10941]
* zraS_2 (SAMEA4504053_1948): sensor kinase HydH [K10942; EC 2.7.13.3]
* qseF (SAMEA4504053_1947): sigma 54-dependent response regulator [K10943]
* SAMEA4504053_2858: cNMP-binding protein [K10914]
* glsA (SAMEA4504053_1651): glutaminase [K01425; EC 3.5.1.2]
* petA (SAMEA4504053_3209): ubiquinol-cytochrome c reductase, iron-sulfur subunit [K00411; EC 7.1.1.8]
* qcrB (SAMEA4504053_3208): ubiquinol-cytochrome c reductase cytochrome b subunit [K00412]
* petC (SAMEA4504053_3207): ubiquinol-cytochrome c reductase cytochrome c1 subunit [K00413]
* cydA (SAMEA4504053_1426): cytochrome bd-I oxidase subunit I [K00425; EC 7.1.1.7]
* cydB_1 (SAMEA4504053_1427): cytochrome D ubiquinol oxidase subunit II [K00426; EC 7.1.1.7]
* cydB_2 (SAMEA4504053_2748): cytochrome D ubiquinol oxidase subunit II, cyanide insensitive [K00426; EC 7.1.1.7]
* SAMEA4504053_1428: Predicted outer membrane lipoprotein [K00424; EC 7.1.1.7]
* tolC_1 (SAMEA4504053_0430): outer membrane protein TolC [K12340]
* SAMEA4504053_0697: type I secretion outer membrane protein, TolC family [K12340]
* tolC_2 (SAMEA4504053_1020): outer membrane protein TolC [K12340]
* tolC_3 (SAMEA4504053_3445): Outer membrane protein [K12340]
* flgM (SAMEA4504053_1240): negative regulator of flagellin synthesis FlgM [K02398]

Name of this pathway: Two-component system - Legionella waltersii
KEGG pathway lwa02020
Class: Environmental Information Processing > Signal transduction
